Glycerophospholipid metabolism in Luteibacter rhizovicinus DSM 16549
Subsystem of EMBL GEMs Luteibacter rhizovicinus DSM 16549, a genome-scale metabolic model of Luteibacter rhizovicinus DSM 16549. It holds 143 reactions and 16 genes.
The model file names no subsystems; reactions are grouped by the subsystem or pathway that their identifiers have in BiGG, VMH, KEGG or MetaCyc, so a group may be only a fragment of its pathway.

1. 2-acyl-glycerophospho-ethanolamine acyltransferase (n-C12:0) (2AGPEAT120)
   2-Acyl-sn-glycero-3-phosphoethanolamine (n-C12:0) + ATP + Dodecanoate (n-C12:0) => AMP + Phosphatidylethanolamine (didodecanoyl, n-C12:0) + Diphosphate  (cytosol)
   Genes: WP_046966940.1

2. 2-acyl-glycerophospho-ethanolamine acyltransferase (n-C14:0) (2AGPEAT140)
   2-Acyl-sn-glycero-3-phosphoethanolamine (n-C14:0) + ATP + Tetradecanoate (n-C14:0) => AMP + Phosphatidylethanolamine (ditetradecanoyl, n-C14:0) + Diphosphate  (cytosol)
   Genes: WP_046966940.1

3. 2-acyl-glycerophospho-ethanolamine acyltransferase (n-C14:1) (2AGPEAT141)
   2-Acyl-sn-glycero-3-phosphoethanolamine (n-C14:1) + ATP + Tetradecenoate (n-C14:1) => AMP + Phosphatidylethanolamine (ditetradec-7-enoyl, n-C14:1) + Diphosphate  (cytosol)
   Genes: WP_046966940.1

4. 2-acyl-glycerophospho-ethanolamine acyltransferase (n-C16:0) (2AGPEAT160), EC 2.3.1.40
   2-Acyl-sn-glycero-3-phosphoethanolamine (n-C16:0) + ATP + Hexadecanoate (n-C16:0) => AMP + Phosphatidylethanolamine (dihexadecanoyl, n-C16:0) + Diphosphate  (cytosol)
   Genes: WP_046966940.1

5. 2-acyl-glycerophospho-ethanolamine acyltransferase (n-C16:1) (2AGPEAT161)
   2-Acyl-sn-glycero-3-phosphoethanolamine (n-C16:1) + ATP + Hexadecenoate (n-C16:1) => AMP + Phosphatidylethanolamine (dihexadec-9enoyl, n-C16:1) + Diphosphate  (cytosol)
   Genes: WP_046966940.1

6. 2-acyl-glycerophospho-ethanolamine acyltransferase (n-C18:0) (2AGPEAT180), EC 2.3.1.40
   2-Acyl-sn-glycero-3-phosphoethanolamine (n-C18:0) + ATP + Octadecanoate (n-C18:0) => AMP + Phosphatidylethanolamine (dioctadecanoyl, n-C18:0) + Diphosphate  (cytosol)
   Genes: WP_046966940.1

7. 2-acyl-glycerophospho-ethanolamine acyltransferase (n-C18:1) (2AGPEAT181)
   2-Acyl-sn-glycero-3-phosphoethanolamine (n-C18:1) + ATP + Octadecenoate (n-C18:1) => AMP + Phosphatidylethanolamine (dioctadec-11-enoyl, n-C18:1) + Diphosphate  (cytosol)
   Genes: WP_046966940.1

8. 2-acyl-glycerophospho-glycerol acyltransferase (n-C12:0) (2AGPGAT120)
   2-Acyl-sn-glycero-3-phosphoglycerol (n-C12:0) + ATP + Dodecanoate (n-C12:0) => AMP + Phosphatidylglycerol (didodecanoyl, n-C12:0) + Diphosphate  (cytosol)
   Genes: WP_046966940.1

9. 2-acyl-glycerophospho-glycerol acyltransferase (n-C14:0) (2AGPGAT140)
   2-Acyl-sn-glycero-3-phosphoglycerol (n-C14:0) + ATP + Tetradecanoate (n-C14:0) => AMP + Phosphatidylglycerol (ditetradecanoyl, n-C14:0) + Diphosphate  (cytosol)
   Genes: WP_046966940.1

10. 2-acyl-glycerophospho-glycerol acyltransferase (n-C14:1) (2AGPGAT141)
   2-Acyl-sn-glycero-3-phosphoglycerol (n-C14:1) + ATP + Tetradecenoate (n-C14:1) => AMP + Phosphatidylglycerol (ditetradec-7-enoyl, n-C14:1) + Diphosphate  (cytosol)
   Genes: WP_046966940.1

11. 2-acyl-glycerophospho-glycerol acyltransferase (n-C16:0) (2AGPGAT160)
   2-Acyl-sn-glycero-3-phosphoglycerol (n-C16:0) + ATP + Hexadecanoate (n-C16:0) => AMP + Phosphatidylglycerol (dihexadecanoyl, n-C16:0) + Diphosphate  (cytosol)
   Genes: WP_046966940.1

12. 2-acyl-glycerophospho-glycerol acyltransferase (n-C16:1) (2AGPGAT161)
   2-Acyl-sn-glycero-3-phosphoglycerol (n-C16:1) + ATP + Hexadecenoate (n-C16:1) => AMP + Phosphatidylglycerol (dihexadec-9-enoyl, n-C16:1) + Diphosphate  (cytosol)
   Genes: WP_046966940.1

13. 2-acyl-glycerophospho-glycerol acyltransferase (n-C18:0) (2AGPGAT180)
   2-Acyl-sn-glycero-3-phosphoglycerol (n-C18:0) + ATP + Octadecanoate (n-C18:0) => AMP + Phosphatidylglycerol (dioctadecanoyl, n-C18:0) + Diphosphate  (cytosol)
   Genes: WP_046966940.1

14. 2-acyl-glycerophospho-glycerol acyltransferase (n-C18:1) (2AGPGAT181)
   2-Acyl-sn-glycero-3-phosphoglycerol (n-C18:1) + ATP + Octadecenoate (n-C18:1) => AMP + Phosphatidylglycerol (dioctadec-11-enoyl, n-C18:1) + Diphosphate  (cytosol)
   Genes: WP_046966940.1

15. Diacylglycerol kinase (n-C16:1) (DAGK161)
   1,2-Diacyl-sn-glycerol (dihexadec-9-enoyl, n-C16:1) + ATP => ADP + H+ + 1,2-dihexadec-9-enoyl-sn-glycerol 3-phosphate  (cytosol)
   Genes: WP_046969594.1

16. CDP-diacylglycerol synthetase (n-C16:1) (DASYN161), EC 2.7.7.41
   CTP + H+ + 1,2-dihexadec-9-enoyl-sn-glycerol 3-phosphate => CDP-1,2-dihexadec-9-enoylglycerol + Diphosphate  (cytosol)
   Genes: WP_046968672.1

17. Phosphatidylglycerol synthase (n-C16:1) (PGSA161), EC 2.7.8.5
   CDP-1,2-dihexadec-9-enoylglycerol + Glycerol 3-phosphate => CMP + H+ + Phosphatidylglycerophosphate (dihexadec-9-enoyl, n-C16:1)  (cytosol)
   Genes: WP_046966077.1

18. Phosphatidylglycerol phosphate phosphatase (n-C16:1) (PGPP161), EC 3.1.3.27
   H2O + Phosphatidylglycerophosphate (dihexadec-9-enoyl, n-C16:1) => Phosphatidylglycerol (dihexadec-9-enoyl, n-C16:1) + Phosphate  (cytosol)
   Genes: WP_046969463.1

19. Phosphatidylserine syntase (n-C16:1) (PSSA161), EC 2.7.8.8
   CDP-1,2-dihexadec-9-enoylglycerol + L-Serine => CMP + H+ + Phosphatidylserine (dihexadec-9-enoyl, n-C16:1)  (cytosol)
   Genes: WP_046969605.1

20. Phosphatidylserine decarboxylase (n-C16:1) (PSD161), EC 4.1.1.65
   H+ + Phosphatidylserine (dihexadec-9-enoyl, n-C16:1) => CO2 + Phosphatidylethanolamine (dihexadec-9enoyl, n-C16:1)  (cytosol)
   Genes: WP_046967181.1

21. Diacylglycerol kinase (n-C18:1) (DAGK181)
   1,2-Diacyl-sn-glycerol (dioctadec-11-enoyl, n-C18:1) + ATP => ADP + H+ + 1,2-dioctadec-11-enoyl-sn-glycerol 3-phosphate  (cytosol)
   Genes: WP_046969594.1

22. CDP-diacylglycerol synthetase (n-C18:1) (DASYN181), EC 2.7.7.41
   CTP + H+ + 1,2-dioctadec-11-enoyl-sn-glycerol 3-phosphate => CDP-1,2-dioctadec-11-enoylglycerol + Diphosphate  (cytosol)
   Genes: WP_046968672.1

23. Phosphatidylglycerol synthase (n-C18:1) (PGSA181), EC 2.7.8.5
   CDP-1,2-dioctadec-11-enoylglycerol + Glycerol 3-phosphate => CMP + H+ + Phosphatidylglycerophosphate (dioctadec-11-enoyl, n-C18:1)  (cytosol)
   Genes: WP_046966077.1

24. Phosphatidylglycerol phosphate phosphatase (n-C18:1) (PGPP181), EC 3.1.3.27
   H2O + Phosphatidylglycerophosphate (dioctadec-11-enoyl, n-C18:1) => Phosphatidylglycerol (dioctadec-11-enoyl, n-C18:1) + Phosphate  (cytosol)
   Genes: WP_046969463.1

25. Phosphatidylserine syntase (n-C18:1) (PSSA181), EC 2.7.8.8
   CDP-1,2-dioctadec-11-enoylglycerol + L-Serine => CMP + H+ + Phosphatidylserine (dioctadec-11-enoyl, n-C18:1)  (cytosol)
   Genes: WP_046969605.1

26. Phosphatidylserine decarboxylase (n-C18:1) (PSD181), EC 4.1.1.65
   H+ + Phosphatidylserine (dioctadec-11-enoyl, n-C18:1) => CO2 + Phosphatidylethanolamine (dioctadec-11-enoyl, n-C18:1)  (cytosol)
   Genes: WP_046967181.1

27. Glycerophosphodiester phosphodiesterase (Glycerophosphoethanolamine) (GPDDA2), EC 3.1.4.46
   Sn-Glycero-3-phosphoethanolamine + H2O => Ethanolamine + Glycerol 3-phosphate + H+  (cytosol)
   Genes: WP_046968302.1

28. Glycerol-3-phosphate acyltransferase (C12:0) (G3PAT120), EC 2.3.1.15
   Dodecanoyl-ACP (n-C12:0ACP) + Glycerol 3-phosphate => 1-dodecanoyl-sn-glycerol 3-phosphate + Acyl carrier protein  (cytosol)
   Genes: WP_078023023.1

29. 1-tetradecanoyl-sn-glycerol 3-phosphate O-acyltransferase (n-C12:0) (AGPAT120), EC 2.3.1.51
   1-dodecanoyl-sn-glycerol 3-phosphate + Dodecanoyl-ACP (n-C12:0ACP) => Acyl carrier protein + 1,2-didodecanoyl-sn-glycerol 3-phosphate  (cytosol)
   Genes: WP_046965778.1

30. CDP-diacylglycerol synthetase (n-C12:0) (DASYN120), EC 2.7.7.41
   CTP + H+ + 1,2-didodecanoyl-sn-glycerol 3-phosphate => CDP-1,2-didodecanoylglycerol + Diphosphate  (cytosol)
   Genes: WP_046968672.1

31. Phosphatidylglycerol synthase (n-C12:0) (PGSA120), EC 2.7.8.5
   CDP-1,2-didodecanoylglycerol + Glycerol 3-phosphate => CMP + H+ + Phosphatidylglycerophosphate (didodecanoyl, n-C12:0)  (cytosol)
   Genes: WP_046966077.1

32. Phosphatidylglycerol phosphate phosphatase (n-C14:0) (PGPP120), EC 3.1.3.27
   H2O + Phosphatidylglycerophosphate (didodecanoyl, n-C12:0) => Phosphatidylglycerol (didodecanoyl, n-C12:0) + Phosphate  (cytosol)
   Genes: WP_046969463.1

33. Phosphatidylserine syntase (n-C12:0) (PSSA120), EC 2.7.8.8
   CDP-1,2-didodecanoylglycerol + L-Serine => CMP + H+ + Phosphatidylserine (didodecanoyl, n-C12:0)  (cytosol)
   Genes: WP_046969605.1

34. Phosphatidylserine decarboxylase (n-C12:0) (PSD120), EC 4.1.1.65
   H+ + Phosphatidylserine (didodecanoyl, n-C12:0) => CO2 + Phosphatidylethanolamine (didodecanoyl, n-C12:0)  (cytosol)
   Genes: WP_046967181.1

35. Phosphatidate phosphatase (n-C12:0) (PAPA120)
   H2O + 1,2-didodecanoyl-sn-glycerol 3-phosphate => 1,2-Diacyl-sn-glycerol (didodecanoyl, n-C12:0) + Phosphate  (cytosol)

36. Diacylglycerol kinase (n-C12:0) (DAGK120)
   1,2-Diacyl-sn-glycerol (didodecanoyl, n-C12:0) + ATP => ADP + H+ + 1,2-didodecanoyl-sn-glycerol 3-phosphate  (cytosol)
   Genes: WP_046969594.1

37. Glycerol-3-phosphate acyltransferase (C14:0) (G3PAT140), EC 2.3.1.15
   Glycerol 3-phosphate + Myristoyl-ACP (n-C14:0ACP) => 1-tetradecanoyl-sn-glycerol 3-phosphate + Acyl carrier protein  (cytosol)

38. 1-tetradecanoyl-sn-glycerol 3-phosphate O-acyltransferase (n-C14:0) (AGPAT140), EC 2.3.1.51
   1-tetradecanoyl-sn-glycerol 3-phosphate + Myristoyl-ACP (n-C14:0ACP) => Acyl carrier protein + 1,2-ditetradecanoyl-sn-glycerol 3-phosphate  (cytosol)
   Genes: WP_046965778.1

39. CDP-diacylglycerol synthetase (n-C14:0) (DASYN140), EC 2.7.7.41
   CTP + H+ + 1,2-ditetradecanoyl-sn-glycerol 3-phosphate => CDP-1,2-ditetradecanoylglycerol + Diphosphate  (cytosol)
   Genes: WP_046968672.1

40. Phosphatidylglycerol synthase (n-C14:0) (PGSA140)
   CDP-1,2-ditetradecanoylglycerol + Glycerol 3-phosphate => CMP + H+ + Phosphatidylglycerophosphate (ditetradecanoyl, n-C14:0)  (cytosol)
   Genes: WP_046966077.1

41. Phosphatidylglycerol phosphate phosphatase (n-C14:0) (PGPP140)
   H2O + Phosphatidylglycerophosphate (ditetradecanoyl, n-C14:0) => Phosphatidylglycerol (ditetradecanoyl, n-C14:0) + Phosphate  (cytosol)
   Genes: WP_046969463.1

42. Phosphatidylserine syntase (n-C14:0) (PSSA140)
   CDP-1,2-ditetradecanoylglycerol + L-Serine => CMP + H+ + Phosphatidylserine (ditetradecanoyl, n-C14:0)  (cytosol)

43. Phosphatidylserine decarboxylase (n-C14:0) (PSD140)
   H+ + Phosphatidylserine (ditetradecanoyl, n-C14:0) => CO2 + Phosphatidylethanolamine (ditetradecanoyl, n-C14:0)  (cytosol)

44. Phosphatidate phosphatase (n-C14:0) (PAPA140)
   H2O + 1,2-ditetradecanoyl-sn-glycerol 3-phosphate => 1,2-Diacyl-sn-glycerol (ditetradecanoyl, n-C14:0) + Phosphate  (cytosol)

45. Diacylglycerol kinase (n-C14:0) (DAGK140)
   1,2-Diacyl-sn-glycerol (ditetradecanoyl, n-C14:0) + ATP => ADP + H+ + 1,2-ditetradecanoyl-sn-glycerol 3-phosphate  (cytosol)
   Genes: WP_046969594.1

46. Glycerol-3-phosphate acyltransferase (C14:1) (G3PAT141), EC 2.3.1.15
   Glycerol 3-phosphate + Cis-tetradec-7-enoyl-[acyl-carrier protein] (n-C14:1) => 1-tetradec-7-enoyl-sn-glycerol 3-phosphate + Acyl carrier protein  (cytosol)

47. 1-tetradec-7-enoyl-sn-glycerol 3-phosphate O-acyltransferase (n-C14:1) (AGPAT141), EC 2.3.1.51
   1-tetradec-7-enoyl-sn-glycerol 3-phosphate + Cis-tetradec-7-enoyl-[acyl-carrier protein] (n-C14:1) => Acyl carrier protein + 1,2-ditetradec-7-enoyl-sn-glycerol 3-phosphate  (cytosol)
   Genes: WP_046965778.1

48. CDP-diacylglycerol synthetase (n-C14:1) (DASYN141), EC 2.7.7.41
   CTP + H+ + 1,2-ditetradec-7-enoyl-sn-glycerol 3-phosphate => CDP-1,2-ditetradec-7-enoylglycerol + Diphosphate  (cytosol)
   Genes: WP_046968672.1

49. Phosphatidylglycerol synthase (n-C14:1) (PGSA141)
   CDP-1,2-ditetradec-7-enoylglycerol + Glycerol 3-phosphate => CMP + H+ + Phosphatidylglycerophosphate (ditetradec-7-enoyl, n-C14:1)  (cytosol)
   Genes: WP_046966077.1

50. Phosphatidylglycerol phosphate phosphatase (n-C14:1) (PGPP141)
   H2O + Phosphatidylglycerophosphate (ditetradec-7-enoyl, n-C14:1) => Phosphatidylglycerol (ditetradec-7-enoyl, n-C14:1) + Phosphate  (cytosol)
   Genes: WP_046969463.1

51. Phosphatidylserine syntase (n-C14:1) (PSSA141)
   CDP-1,2-ditetradec-7-enoylglycerol + L-Serine => CMP + H+ + Phosphatidylserine (ditetradec-7-enoyl, n-C14:1)  (cytosol)

52. Phosphatidylserine decarboxylase (n-C14:1) (PSD141)
   H+ + Phosphatidylserine (ditetradec-7-enoyl, n-C14:1) => CO2 + Phosphatidylethanolamine (ditetradec-7-enoyl, n-C14:1)  (cytosol)

53. Phosphatidate phosphatase (n-C14:1) (PAPA141)
   H2O + 1,2-ditetradec-7-enoyl-sn-glycerol 3-phosphate => 1,2-Diacyl-sn-glycerol (ditetradec-7-enoyl, n-C14:1) + Phosphate  (cytosol)

54. Diacylglycerol kinase (n-C14:1) (DAGK141)
   1,2-Diacyl-sn-glycerol (ditetradec-7-enoyl, n-C14:1) + ATP => ADP + H+ + 1,2-ditetradec-7-enoyl-sn-glycerol 3-phosphate  (cytosol)
   Genes: WP_046969594.1

55. Glycerol-3-phosphate acyltransferase (C16:0) (G3PAT160), EC 2.3.1.15
   Glycerol 3-phosphate + Palmitoyl-ACP (n-C16:0ACP) => 1-hexadecanoyl-sn-glycerol 3-phosphate + Acyl carrier protein  (cytosol)
   Genes: WP_078023023.1

56. 1-hexadecanoyl-sn-glycerol 3-phosphate O-acyltransferase (n-C16:0) (AGPAT160), EC 2.3.1.51
   1-hexadecanoyl-sn-glycerol 3-phosphate + Palmitoyl-ACP (n-C16:0ACP) => Acyl carrier protein + 1,2-dihexadecanoyl-sn-glycerol 3-phosphate  (cytosol)
   Genes: WP_046965778.1 or WP_046966282.1

57. CDP-diacylglycerol synthetase (n-C16:0) (DASYN160), EC 2.7.7.41
   CTP + H+ + 1,2-dihexadecanoyl-sn-glycerol 3-phosphate => CDP-1,2-dihexadecanoylglycerol + Diphosphate  (cytosol)
   Genes: WP_046968672.1

58. CDPPT160
   CDP-1,2-dihexadecanoylglycerol + Myo-Inositol => CMP + H+ + Phosphatidyl 1D myo inositol  (cytosol)

59. Phosphatidylglycerol synthase (n-C16:0) (PGSA160), EC 2.7.8.5
   CDP-1,2-dihexadecanoylglycerol + Glycerol 3-phosphate => CMP + H+ + Phosphatidylglycerophosphate (dihexadecanoyl, n-C16:0)  (cytosol)
   Genes: WP_046966077.1

60. Phosphatidylglycerol phosphate phosphatase (n-C16:0) (PGPP160), EC 3.1.3.27
   H2O + Phosphatidylglycerophosphate (dihexadecanoyl, n-C16:0) => Phosphatidylglycerol (dihexadecanoyl, n-C16:0) + Phosphate  (cytosol)
   Genes: WP_046969463.1

61. Phosphatidylserine syntase (n-C16:0) (PSSA160), EC 2.7.8.8
   CDP-1,2-dihexadecanoylglycerol + L-Serine => CMP + H+ + Phosphatidylserine (dihexadecanoyl, n-C16:0)  (cytosol)
   Genes: WP_046969605.1

62. Phosphatidylserine decarboxylase (n-C16:0) (PSD160), EC 4.1.1.65
   H+ + Phosphatidylserine (dihexadecanoyl, n-C16:0) => CO2 + Phosphatidylethanolamine (dihexadecanoyl, n-C16:0)  (cytosol)
   Genes: WP_046967181.1

63. Phosphatidate phosphatase (n-C16:0) (PAPA160), EC 3.1.3.4
   H2O + 1,2-dihexadecanoyl-sn-glycerol 3-phosphate => 1,2-Diacyl-sn-glycerol (dihexadecanoyl, n-C16:0) + Phosphate  (cytosol)
   Genes: WP_046968948.1

64. Diacylglycerol kinase (n-C16:0) (DAGK160), EC 2.7.1.107
   1,2-Diacyl-sn-glycerol (dihexadecanoyl, n-C16:0) + ATP => ADP + H+ + 1,2-dihexadecanoyl-sn-glycerol 3-phosphate  (cytosol)
   Genes: WP_046969594.1

65. Glycerol-3-phosphate acyltransferase (C16:1) (G3PAT161), EC 2.3.1.15
   Glycerol 3-phosphate + Cis-hexadec-9-enoyl-[acyl-carrier protein] (n-C16:1) => 1-hexadec-9-enoyl-sn-glycerol 3-phosphate + Acyl carrier protein  (cytosol)
   Genes: WP_078023023.1

66. 1-hexadec-7-enoyl-sn-glycerol 3-phosphate O-acyltransferase (n-C16:1) (AGPAT161), EC 2.3.1.51
   1-hexadec-9-enoyl-sn-glycerol 3-phosphate + Cis-hexadec-9-enoyl-[acyl-carrier protein] (n-C16:1) => Acyl carrier protein + 1,2-dihexadec-9-enoyl-sn-glycerol 3-phosphate  (cytosol)
   Genes: WP_046965778.1

67. Glycerol-3-phosphate acyltransferase (C18:0) (G3PAT180), EC 2.3.1.15
   Glycerol 3-phosphate + Octadecanoyl-ACP (n-C18:0ACP) => 1-octadecanoyl-sn-glycerol 3-phosphate + Acyl carrier protein  (cytosol)
   Genes: WP_078023023.1

68. 1-octadecanoyl-sn-glycerol 3-phosphate O-acyltransferase (n-C18:0) (AGPAT180), EC 2.3.1.51
   1-octadecanoyl-sn-glycerol 3-phosphate + Octadecanoyl-ACP (n-C18:0ACP) => Acyl carrier protein + 1,2-dioctadecanoyl-sn-glycerol 3-phosphate  (cytosol)
   Genes: WP_046965778.1

69. CDP-diacylglycerol synthetase (n-C18:0) (DASYN180), EC 2.7.7.41
   CTP + H+ + 1,2-dioctadecanoyl-sn-glycerol 3-phosphate => CDP-1,2-dioctadecanoylglycerol + Diphosphate  (cytosol)
   Genes: WP_046968672.1

70. Phosphatidylglycerol synthase (n-C18:0) (PGSA180), EC 2.7.8.5
   CDP-1,2-dioctadecanoylglycerol + Glycerol 3-phosphate => CMP + H+ + Phosphatidylglycerophosphate (dioctadecanoyl, n-C18:0)  (cytosol)
   Genes: WP_046966077.1

71. Phosphatidylglycerol phosphate phosphatase (n-C18:0) (PGPP180), EC 3.1.3.27
   H2O + Phosphatidylglycerophosphate (dioctadecanoyl, n-C18:0) => Phosphatidylglycerol (dioctadecanoyl, n-C18:0) + Phosphate  (cytosol)
   Genes: WP_046969463.1

72. Phosphatidylserine syntase (n-C18:0) (PSSA180), EC 2.7.8.8
   CDP-1,2-dioctadecanoylglycerol + L-Serine => CMP + H+ + Phosphatidylserine (dioctadecanoyl, n-C18:0)  (cytosol)
   Genes: WP_046969605.1

73. Phosphatidylserine decarboxylase (n-C18:0) (PSD180), EC 4.1.1.65
   H+ + Phosphatidylserine (dioctadecanoyl, n-C18:0) => CO2 + Phosphatidylethanolamine (dioctadecanoyl, n-C18:0)  (cytosol)
   Genes: WP_046967181.1

74. Phosphatidate phosphatase (n-C18:0) (PAPA180)
   H2O + 1,2-dioctadecanoyl-sn-glycerol 3-phosphate => 1,2-Diacyl-sn-glycerol (dioctadecanoyl, n-C18:0) + Phosphate  (cytosol)

75. Diacylglycerol kinase (n-C18:0) (DAGK180)
   1,2-Diacyl-sn-glycerol (dioctadecanoyl, n-C18:0) + ATP => ADP + H+ + 1,2-dioctadecanoyl-sn-glycerol 3-phosphate  (cytosol)
   Genes: WP_046969594.1

76. Glycerol-3-phosphate acyltransferase (C18:1) (G3PAT181), EC 2.3.1.15
   Glycerol 3-phosphate + Cis-octadec-11-enoyl-[acyl-carrier protein] (n-C18:1) => 1-octadec-11-enoyl-sn-glycerol 3-phosphate + Acyl carrier protein  (cytosol)
   Genes: WP_078023023.1

77. 1-octadec-7-enoyl-sn-glycerol 3-phosphate O-acyltransferase (n-C18:1) (AGPAT181), EC 2.3.1.51
   1-octadec-11-enoyl-sn-glycerol 3-phosphate + Cis-octadec-11-enoyl-[acyl-carrier protein] (n-C18:1) => Acyl carrier protein + 1,2-dioctadec-11-enoyl-sn-glycerol 3-phosphate  (cytosol)
   Genes: WP_046965778.1

78. Glycerol-3-phosphate dehydrogenase (NAD) (G3PD1), EC 1.1.1.94
   Glycerol 3-phosphate + NAD+ <=> Dihydroxyacetone phosphate + H+ + NADH  (cytosol)
   Genes: WP_046967526.1

79. Glycerol-3-phosphate dehydrogenase (NADP) (G3PD2_1), EC 1.1.1.94
   Dihydroxyacetone phosphate + H+ + NADPH => Glycerol 3-phosphate + NADP+  (cytosol)
   Genes: WP_046966537.1

80. Phosphatidylglycerol phosphate phosphatase (periplasm, n-C14:0) (PGPP120pp), EC 3.1.3.27
   H2O + Phosphatidylglycerophosphate (didodecanoyl, n-C12:0) => Phosphatidylglycerol (didodecanoyl, n-C12:0) + Phosphate  (periplasm)
   Genes: WP_046969463.1

81. Phospholipase A1 (phosphatidylglycerol, n-C12:0) (periplasm) (PLIPA1G120pp)
   H2O + Phosphatidylglycerol (didodecanoyl, n-C12:0) => 2-Acyl-sn-glycero-3-phosphoglycerol (n-C12:0) + Dodecanoate (n-C12:0) + H+  (periplasm)
   Genes: WP_046967387.1

82. Phospholipase A2 (phosphatidylglycerol, n-C12:0) (periplasm) (PLIPA2G120pp)
   H2O + Phosphatidylglycerol (didodecanoyl, n-C12:0) => 1-Acyl-sn-glycero-3-phosphoglycerol (n-C12:0) + Dodecanoate (n-C12:0) + H+  (periplasm)
   Genes: WP_046967387.1

83. Lysophospholipase L1 (2-acylglycerophosphoglycerol, n-C12:0) (periplasm) (LPLIPAL1G120pp)
   1-Acyl-sn-glycero-3-phosphoglycerol (n-C12:0) + H2O => Dodecanoate (n-C12:0) + Glycerophosphoglycerol + H+  (periplasm)
   Genes: WP_046969600.1

84. Glycerophosphodiester phosphodiesterase (Glycerophosphoglycerol) (GPDDA4pp), EC 3.1.4.46
   Glycerophosphoglycerol + H2O => Glycerol + Glycerol 3-phosphate + H+  (periplasm)

85. Phosphatidylglycerol phosphate phosphatase (periplasm, n-C14:0) (PGPP140pp)
   H2O + Phosphatidylglycerophosphate (ditetradecanoyl, n-C14:0) => Phosphatidylglycerol (ditetradecanoyl, n-C14:0) + Phosphate  (periplasm)
   Genes: WP_046969463.1

86. Phospholipase A1 (phosphatidylglycerol, n-C14:0) (periplasm) (PLIPA1G140pp)
   H2O + Phosphatidylglycerol (ditetradecanoyl, n-C14:0) => 2-Acyl-sn-glycero-3-phosphoglycerol (n-C14:0) + H+ + Tetradecanoate (n-C14:0)  (periplasm)
   Genes: WP_046967387.1

87. Phospholipase A2 (phosphatidylglycerol, n-C14:0) (periplasm) (PLIPA2G140pp)
   H2O + Phosphatidylglycerol (ditetradecanoyl, n-C14:0) => 1-Acyl-sn-glycero-3-phosphoglycerol (n-C14:0) + H+ + Tetradecanoate (n-C14:0)  (periplasm)
   Genes: WP_046967387.1

88. Lysophospholipase L1 (2-acylglycerophosphoglycerol, n-C14:0) (periplasm) (LPLIPAL1G140pp)
   1-Acyl-sn-glycero-3-phosphoglycerol (n-C14:0) + H2O => Glycerophosphoglycerol + H+ + Tetradecanoate (n-C14:0)  (periplasm)
   Genes: WP_046969600.1

89. Phosphatidylglycerol phosphate phosphatase (periplasm, n-C14:1) (PGPP141pp)
   H2O + Phosphatidylglycerophosphate (ditetradec-7-enoyl, n-C14:1) => Phosphatidylglycerol (ditetradec-7-enoyl, n-C14:1) + Phosphate  (periplasm)
   Genes: WP_046969463.1

90. Phospholipase A1 (phosphatidylglycerol, n-C14:1) (periplasm) (PLIPA1G141pp)
   H2O + Phosphatidylglycerol (ditetradec-7-enoyl, n-C14:1) => 2-Acyl-sn-glycero-3-phosphoglycerol (n-C14:1) + H+ + Tetradecenoate (n-C14:1)  (periplasm)
   Genes: WP_046967387.1

91. Phospholipase A2 (phosphatidylglycerol, n-C14:1) (periplasm) (PLIPA2G141pp)
   H2O + Phosphatidylglycerol (ditetradec-7-enoyl, n-C14:1) => 1-Acyl-sn-glycero-3-phosphoglycerol (n-C14:1) + H+ + Tetradecenoate (n-C14:1)  (periplasm)
   Genes: WP_046967387.1

92. Lysophospholipase L1 (2-acylglycerophosphoglycerol, n-C14:1) (periplasm) (LPLIPAL1G141pp)
   1-Acyl-sn-glycero-3-phosphoglycerol (n-C14:1) + H2O => Glycerophosphoglycerol + H+ + Tetradecenoate (n-C14:1)  (periplasm)
   Genes: WP_046969600.1

93. Phosphatidylglycerol phosphate phosphatase (periplasm, n-C16:0) (PGPP160pp), EC 3.1.3.27
   H2O + Phosphatidylglycerophosphate (dihexadecanoyl, n-C16:0) => Phosphatidylglycerol (dihexadecanoyl, n-C16:0) + Phosphate  (periplasm)
   Genes: WP_046969463.1

94. Phospholipase A1 (phosphatidylglycerol, n-C16:0) (periplasm) (PLIPA1G160pp)
   H2O + Phosphatidylglycerol (dihexadecanoyl, n-C16:0) => 2-Acyl-sn-glycero-3-phosphoglycerol (n-C16:0) + H+ + Hexadecanoate (n-C16:0)  (periplasm)
   Genes: WP_046967387.1

95. Phospholipase A2 (phosphatidylglycerol, n-C16:0) (periplasm) (PLIPA2G160pp)
   H2O + Phosphatidylglycerol (dihexadecanoyl, n-C16:0) => 1-Acyl-sn-glycero-3-phosphoglycerol (n-C16:0) + H+ + Hexadecanoate (n-C16:0)  (periplasm)
   Genes: WP_046967387.1

96. Lysophospholipase L1 (2-acylglycerophosphoglycerol, n-C16:0) (periplasm) (LPLIPAL1G160pp)
   1-Acyl-sn-glycero-3-phosphoglycerol (n-C16:0) + H2O => Glycerophosphoglycerol + H+ + Hexadecanoate (n-C16:0)  (periplasm)
   Genes: WP_046969600.1

97. Phosphatidylglycerol phosphate phosphatase (periplasm, n-C16:1) (PGPP161pp), EC 3.1.3.27
   H2O + Phosphatidylglycerophosphate (dihexadec-9-enoyl, n-C16:1) => Phosphatidylglycerol (dihexadec-9-enoyl, n-C16:1) + Phosphate  (periplasm)
   Genes: WP_046969463.1

98. Phospholipase A1 (phosphatidylglycerol, n-C16:1) (periplasm) (PLIPA1G161pp)
   H2O + Phosphatidylglycerol (dihexadec-9-enoyl, n-C16:1) => 2-Acyl-sn-glycero-3-phosphoglycerol (n-C16:1) + H+ + Hexadecenoate (n-C16:1)  (periplasm)
   Genes: WP_046967387.1

99. Phospholipase A2 (phosphatidylglycerol, n-C16:1) (periplasm) (PLIPA2G161pp)
   H2O + Phosphatidylglycerol (dihexadec-9-enoyl, n-C16:1) => 1-Acyl-sn-glycero-3-phosphoglycerol (n-C16:1) + H+ + Hexadecenoate (n-C16:1)  (periplasm)
   Genes: WP_046967387.1

100. Lysophospholipase L1 (2-acylglycerophosphoglycerol, n-C16:1) (periplasm) (LPLIPAL1G161pp)
   1-Acyl-sn-glycero-3-phosphoglycerol (n-C16:1) + H2O => Glycerophosphoglycerol + H+ + Hexadecenoate (n-C16:1)  (periplasm)
   Genes: WP_046969600.1

101. Phosphatidylglycerol phosphate phosphatase (periplasm, n-C18:0) (PGPP180pp), EC 3.1.3.27
   H2O + Phosphatidylglycerophosphate (dioctadecanoyl, n-C18:0) => Phosphatidylglycerol (dioctadecanoyl, n-C18:0) + Phosphate  (periplasm)
   Genes: WP_046969463.1

102. Phospholipase A1 (phosphatidylglycerol, n-C18:0) (periplasm) (PLIPA1G180pp)
   H2O + Phosphatidylglycerol (dioctadecanoyl, n-C18:0) => 2-Acyl-sn-glycero-3-phosphoglycerol (n-C18:0) + H+ + Octadecanoate (n-C18:0)  (periplasm)
   Genes: WP_046967387.1

103. Phospholipase A2 (phosphatidylglycerol, n-C18:0) (periplasm) (PLIPA2G180pp)
   H2O + Phosphatidylglycerol (dioctadecanoyl, n-C18:0) => 1-Acyl-sn-glycero-3-phosphoglycerol (n-C18:0) + H+ + Octadecanoate (n-C18:0)  (periplasm)
   Genes: WP_046967387.1

104. Lysophospholipase L1 (2-acylglycerophosphoglycerol, n-C18:0) (periplasm) (LPLIPAL1G180pp)
   1-Acyl-sn-glycero-3-phosphoglycerol (n-C18:0) + H2O => Glycerophosphoglycerol + H+ + Octadecanoate (n-C18:0)  (periplasm)
   Genes: WP_046969600.1

105. Phosphatidylglycerol phosphate phosphatase (periplasm, n-C18:1) (PGPP181pp), EC 3.1.3.27
   H2O + Phosphatidylglycerophosphate (dioctadec-11-enoyl, n-C18:1) => Phosphatidylglycerol (dioctadec-11-enoyl, n-C18:1) + Phosphate  (periplasm)
   Genes: WP_046969463.1

106. Phospholipase A1 (phosphatidylglycerol, n-C18:1) (periplasm) (PLIPA1G181pp)
   H2O + Phosphatidylglycerol (dioctadec-11-enoyl, n-C18:1) => 2-Acyl-sn-glycero-3-phosphoglycerol (n-C18:1) + H+ + Octadecenoate (n-C18:1)  (periplasm)
   Genes: WP_046967387.1

107. Phospholipase A2 (phosphatidylglycerol, n-C18:1) (periplasm) (PLIPA2G181pp)
   H2O + Phosphatidylglycerol (dioctadec-11-enoyl, n-C18:1) => 1-Acyl-sn-glycero-3-phosphoglycerol (n-C18:1) + H+ + Octadecenoate (n-C18:1)  (periplasm)
   Genes: WP_046967387.1

108. Lysophospholipase L1 (2-acylglycerophosphoglycerol, n-C18:1) (periplasm) (LPLIPAL1G181pp)
   1-Acyl-sn-glycero-3-phosphoglycerol (n-C18:1) + H2O => Glycerophosphoglycerol + H+ + Octadecenoate (n-C18:1)  (periplasm)
   Genes: WP_046969600.1

109. Phospholipase A1 (phosphatidylethanolamine, n-C12:0) (periplasm) (PLIPA1E120pp)
   H2O + Phosphatidylethanolamine (didodecanoyl, n-C12:0) => 2-Acyl-sn-glycero-3-phosphoethanolamine (n-C12:0) + Dodecanoate (n-C12:0) + H+  (periplasm)
   Genes: WP_046967387.1

110. Phospholipase A1 (phosphatidylethanolamine, n-C14:0) (periplasm) (PLIPA1E140pp)
   H2O + Phosphatidylethanolamine (ditetradecanoyl, n-C14:0) => 2-Acyl-sn-glycero-3-phosphoethanolamine (n-C14:0) + H+ + Tetradecanoate (n-C14:0)  (periplasm)
   Genes: WP_046967387.1

111. Phospholipase A1 (phosphatidylethanolamine, n-C14:1) (periplasm) (PLIPA1E141pp)
   H2O + Phosphatidylethanolamine (ditetradec-7-enoyl, n-C14:1) => 2-Acyl-sn-glycero-3-phosphoethanolamine (n-C14:1) + H+ + Tetradecenoate (n-C14:1)  (periplasm)
   Genes: WP_046967387.1

112. Phospholipase A1 (phosphatidylethanolamine, n-C16:0) (periplasm) (PLIPA1E160pp), EC 3.1.1.32
   H2O + Phosphatidylethanolamine (dihexadecanoyl, n-C16:0) => 2-Acyl-sn-glycero-3-phosphoethanolamine (n-C16:0) + H+ + Hexadecanoate (n-C16:0)  (periplasm)
   Genes: WP_046967387.1

113. Phospholipase A1 (phosphatidylethanolamine, n-C16:1) (periplasm) (PLIPA1E161pp)
   H2O + Phosphatidylethanolamine (dihexadec-9enoyl, n-C16:1) => 2-Acyl-sn-glycero-3-phosphoethanolamine (n-C16:1) + H+ + Hexadecenoate (n-C16:1)  (periplasm)
   Genes: WP_046967387.1

114. Phospholipase A1 (phosphatidylethanolamine, n-C18:0) (periplasm) (PLIPA1E180pp), EC 3.1.1.32
   H2O + Phosphatidylethanolamine (dioctadecanoyl, n-C18:0) => 2-Acyl-sn-glycero-3-phosphoethanolamine (n-C18:0) + H+ + Octadecanoate (n-C18:0)  (periplasm)
   Genes: WP_046967387.1

115. Phospholipase A1 (phosphatidylethanolamine, n-C18:1) (periplasm) (PLIPA1E181pp)
   H2O + Phosphatidylethanolamine (dioctadec-11-enoyl, n-C18:1) => 2-Acyl-sn-glycero-3-phosphoethanolamine (n-C18:1) + H+ + Octadecenoate (n-C18:1)  (periplasm)
   Genes: WP_046967387.1

116. Phospholipase A2 (phosphatidate, n-C12:0) (periplasm) (PLIPA2A120pp), EC 3.1.1.4
   H2O + 1,2-didodecanoyl-sn-glycerol 3-phosphate => 1-dodecanoyl-sn-glycerol 3-phosphate + Dodecanoate (n-C12:0) + H+  (periplasm)
   Genes: WP_046967387.1

117. Lysophospholipase L1 (2-acylglycerophosphotidate, n-C12:0) (periplasm) (LPLIPAL1A120pp), EC 3.1.1.5
   1-dodecanoyl-sn-glycerol 3-phosphate + H2O => Dodecanoate (n-C12:0) + Glycerol 3-phosphate + H+  (periplasm)
   Genes: WP_046969600.1

118. Phospholipase A2 (phosphatidate, n-C14:0) (periplasm) (PLIPA2A140pp), EC 3.1.1.4
   H2O + 1,2-ditetradecanoyl-sn-glycerol 3-phosphate => 1-tetradecanoyl-sn-glycerol 3-phosphate + H+ + Tetradecanoate (n-C14:0)  (periplasm)
   Genes: WP_046967387.1

119. Lysophospholipase L1 (2-acylglycerophosphotidate, n-C14:0) (periplasm) (LPLIPAL1A140pp), EC 3.1.1.5
   1-tetradecanoyl-sn-glycerol 3-phosphate + H2O => Glycerol 3-phosphate + H+ + Tetradecanoate (n-C14:0)  (periplasm)
   Genes: WP_046969600.1

120. Phospholipase A2 (phosphatidate, n-C14:1) (periplasm) (PLIPA2A141pp), EC 3.1.1.4
   H2O + 1,2-ditetradec-7-enoyl-sn-glycerol 3-phosphate => 1-tetradec-7-enoyl-sn-glycerol 3-phosphate + H+ + Tetradecenoate (n-C14:1)  (periplasm)
   Genes: WP_046967387.1

121. Lysophospholipase L1 (2-acylglycerophosphotidate, n-C14:1) (periplasm) (LPLIPAL1A141pp), EC 3.1.1.5
   1-tetradec-7-enoyl-sn-glycerol 3-phosphate + H2O => Glycerol 3-phosphate + H+ + Tetradecenoate (n-C14:1)  (periplasm)
   Genes: WP_046969600.1

122. Phospholipase A2 (phosphatidate, n-C16:0) (periplasm) (PLIPA2A160pp), EC 3.1.1.4
   H2O + 1,2-dihexadecanoyl-sn-glycerol 3-phosphate => 1-hexadecanoyl-sn-glycerol 3-phosphate + H+ + Hexadecanoate (n-C16:0)  (periplasm)
   Genes: WP_046967387.1

123. Lysophospholipase L1 (2-acylglycerophosphotidate, n-C16:0) (periplasm) (LPLIPAL1A160pp), EC 3.1.1.5
   1-hexadecanoyl-sn-glycerol 3-phosphate + H2O => Glycerol 3-phosphate + H+ + Hexadecanoate (n-C16:0)  (periplasm)
   Genes: WP_046969600.1

124. Phospholipase A2 (phosphatidate, n-C16:1) (periplasm) (PLIPA2A161pp)
   H2O + 1,2-dihexadec-9-enoyl-sn-glycerol 3-phosphate => 1-hexadec-9-enoyl-sn-glycerol 3-phosphate + H+ + Hexadecenoate (n-C16:1)  (periplasm)
   Genes: WP_046967387.1

125. Lysophospholipase L1 (2-acylglycerophosphotidate, n-C16:1) (periplasm) (LPLIPAL1A161pp)
   1-hexadec-9-enoyl-sn-glycerol 3-phosphate + H2O => Glycerol 3-phosphate + H+ + Hexadecenoate (n-C16:1)  (periplasm)
   Genes: WP_046969600.1

126. Phospholipase A2 (phosphatidate, n-C18:0) (periplasm) (PLIPA2A180pp), EC 3.1.1.4
   H2O + 1,2-dioctadecanoyl-sn-glycerol 3-phosphate => 1-octadecanoyl-sn-glycerol 3-phosphate + H+ + Octadecanoate (n-C18:0)  (periplasm)
   Genes: WP_046967387.1

127. Lysophospholipase L1 (2-acylglycerophosphotidate, n-C18:0) (periplasm) (LPLIPAL1A180pp), EC 3.1.1.5
   1-octadecanoyl-sn-glycerol 3-phosphate + H2O => Glycerol 3-phosphate + H+ + Octadecanoate (n-C18:0)  (periplasm)
   Genes: WP_046969600.1

128. Phospholipase A2 (phosphatidate, n-C18:1) (periplasm) (PLIPA2A181pp)
   H2O + 1,2-dioctadec-11-enoyl-sn-glycerol 3-phosphate => 1-octadec-11-enoyl-sn-glycerol 3-phosphate + H+ + Octadecenoate (n-C18:1)  (periplasm)
   Genes: WP_046967387.1

129. Lysophospholipase L1 (2-acylglycerophosphotidate, n-C18:1) (periplasm) (LPLIPAL1A181pp)
   1-octadec-11-enoyl-sn-glycerol 3-phosphate + H2O => Glycerol 3-phosphate + H+ + Octadecenoate (n-C18:1)  (periplasm)
   Genes: WP_046969600.1

130. Phospholipase A2 (phosphatidylethanolamine, n-C12:0) (periplasm) (PLIPA2E120pp)
   H2O + Phosphatidylethanolamine (didodecanoyl, n-C12:0) => 1-Acyl-sn-glycero-3-phosphoethanolamine (n-C12:0) + Dodecanoate (n-C12:0) + H+  (periplasm)
   Genes: WP_046967387.1

131. Lysophospholipase L1 (2-acylglycerophosphoethanolamine, n-C12:0) (periplasm) (LPLIPAL1E120pp)
   1-Acyl-sn-glycero-3-phosphoethanolamine (n-C12:0) + H2O => Dodecanoate (n-C12:0) + Sn-Glycero-3-phosphoethanolamine + H+  (periplasm)
   Genes: WP_046969600.1

132. Phospholipase A2 (phosphatidylethanolamine, n-C14:0) (periplasm) (PLIPA2E140pp)
   H2O + Phosphatidylethanolamine (ditetradecanoyl, n-C14:0) => 1-Acyl-sn-glycero-3-phosphoethanolamine (n-C14:0) + H+ + Tetradecanoate (n-C14:0)  (periplasm)
   Genes: WP_046967387.1

133. Lysophospholipase L1 (2-acylglycerophosphoethanolamine, n-C14:0) (periplasm) (LPLIPAL1E140pp)
   1-Acyl-sn-glycero-3-phosphoethanolamine (n-C14:0) + H2O => Sn-Glycero-3-phosphoethanolamine + H+ + Tetradecanoate (n-C14:0)  (periplasm)
   Genes: WP_046969600.1

134. Phospholipase A2 (phosphatidylethanolamine, n-C14:1) (periplasm) (PLIPA2E141pp)
   H2O + Phosphatidylethanolamine (ditetradec-7-enoyl, n-C14:1) => 1-Acyl-sn-glycero-3-phosphoethanolamine (n-C14:1) + H+ + Tetradecenoate (n-C14:1)  (periplasm)
   Genes: WP_046967387.1

135. Lysophospholipase L1 (2-acylglycerophosphoethanolamine, n-C14:1) (periplasm) (LPLIPAL1E141pp)
   1-Acyl-sn-glycero-3-phosphoethanolamine (n-C14:1) + H2O => Sn-Glycero-3-phosphoethanolamine + H+ + Tetradecenoate (n-C14:1)  (periplasm)
   Genes: WP_046969600.1

136. Phospholipase A2 (phosphatidylethanolamine, n-C16:0) (periplasm) (PLIPA2E160pp)
   H2O + Phosphatidylethanolamine (dihexadecanoyl, n-C16:0) => 1-Acyl-sn-glycero-3-phosphoethanolamine (n-C16:0) + H+ + Hexadecanoate (n-C16:0)  (periplasm)
   Genes: WP_046967387.1

137. Lysophospholipase L1 (2-acylglycerophosphoethanolamine, n-C16:0) (periplasm) (LPLIPAL1E160pp)
   1-Acyl-sn-glycero-3-phosphoethanolamine (n-C16:0) + H2O => Sn-Glycero-3-phosphoethanolamine + H+ + Hexadecanoate (n-C16:0)  (periplasm)
   Genes: WP_046969600.1

138. Phospholipase A2 (phosphatidylethanolamine, n-C16:1) (periplasm) (PLIPA2E161pp)
   H2O + Phosphatidylethanolamine (dihexadec-9enoyl, n-C16:1) => 1-Acyl-sn-glycero-3-phosphoethanolamine (n-C16:1) + H+ + Hexadecenoate (n-C16:1)  (periplasm)
   Genes: WP_046967387.1

139. Lysophospholipase L1 (2-acylglycerophosphoethanolamine, n-C16:1) (periplasm) (LPLIPAL1E161pp)
   1-Acyl-sn-glycero-3-phosphoethanolamine (n-C16:1) + H2O => Sn-Glycero-3-phosphoethanolamine + H+ + Hexadecenoate (n-C16:1)  (periplasm)
   Genes: WP_046969600.1

140. Phospholipase A2 (phosphatidylethanolamine, n-C18:0) (periplasm) (PLIPA2E180pp)
   H2O + Phosphatidylethanolamine (dioctadecanoyl, n-C18:0) => 1-Acyl-sn-glycero-3-phosphoethanolamine (n-C18:0) + H+ + Octadecanoate (n-C18:0)  (periplasm)
   Genes: WP_046967387.1

141. Lysophospholipase L1 (2-acylglycerophosphoethanolamine, n-C18:0) (periplasm) (LPLIPAL1E180pp)
   1-Acyl-sn-glycero-3-phosphoethanolamine (n-C18:0) + H2O => Sn-Glycero-3-phosphoethanolamine + H+ + Octadecanoate (n-C18:0)  (periplasm)
   Genes: WP_046969600.1

142. Phospholipase A2 (phosphatidylethanolamine, n-C18:1) (periplasm) (PLIPA2E181pp)
   H2O + Phosphatidylethanolamine (dioctadec-11-enoyl, n-C18:1) => 1-Acyl-sn-glycero-3-phosphoethanolamine (n-C18:1) + H+ + Octadecenoate (n-C18:1)  (periplasm)
   Genes: WP_046967387.1

143. Lysophospholipase L1 (2-acylglycerophosphoethanolamine, n-C18:1) (periplasm) (LPLIPAL1E181pp)
   1-Acyl-sn-glycero-3-phosphoethanolamine (n-C18:1) + H2O => Sn-Glycero-3-phosphoethanolamine + H+ + Octadecenoate (n-C18:1)  (periplasm)
   Genes: WP_046969600.1

Genes: WP_046966940.1, WP_046965778.1, WP_046966282.1, WP_046969594.1, WP_046968672.1, WP_078023023.1, WP_046967526.1, WP_046966537.1, WP_046968302.1, WP_046969600.1, WP_046968948.1, WP_046969463.1, WP_046966077.1, WP_046967387.1, WP_046967181.1, WP_046969605.1